Organism: Gemmata obscuriglobus DSM 5831, genome GCF_003149495.1 (Planctomycetota); 6 of 9 orthologous groups of one pathway present.

- SecA, Preprotein translocase subunit SecA (COG0653): C1280_RS30225 (WP_010046373.1, 664 aa), C1280_RS34525 (WP_010035653.1, 1303 aa)
- SecE, Preprotein translocase subunit SecE (COG0690): C1280_RS39400 (WP_081471639.1, 324 aa)
- SecY, Preprotein translocase subunit SecY (COG0201): C1280_RS33780 (WP_197905173.1, 515 aa)
- Srp, Signal recognition particle GTPase Srp/Ffh (COG0541): C1280_RS09360 (WP_010041376.1, 481 aa)
- FtsY, Signal recognition particle GTPase FtsY (COG0552): C1280_RS22730 (WP_010039748.1, 304 aa)
- YidC, Membrane protein insertase Oxa1/YidC/SpoIIIJ (COG0706): C1280_RS23980 (WP_010043345.1, 845 aa)
Not found in this genome: SecB (COG1952), SecG (COG1314), Oxa1 (COG1422)

Pathway or system: Sec pathway.
